Organism: Streptomyces xiamenensis. Proteins placed by automatic annotation (unreviewed entries).

Other members. Genes: SXIM_29820 (A0A0F7CPB4)

Pathway: acetoin degradation (ketone degradation) in Streptomyces xiamenensis.
